A KEGG organism pathway
Organism: Ostrinia nubilalis (European corn borer) (Eukaryotes > Animals > Insects > Lepidoptera)
Derived from the reference map by orthology, which does not show that the pathway is active here.

## Reactions
  Imidazole-4-acetaldehyde => Imidazole-4-acetate. Imidazole-4-acetaldehyde + NAD+ + H2O <=> Imidazole-4-acetate + NADH + H+ (R04065, EC 1.2.1.3). Catalysed by aldehyde dehydrogenase (NAD+): 135072649, 135072650, 135073814, 135073842, Aldh (135079265), Aldh-III (135080029); aldehyde dehydrogenase family 7 member A1: Aldh7A1 (135071980).
  Carnosine => L-Histidine. Carnosine + H2O <=> beta-Alanine + L-Histidine (R01166, EC 3.4.13.18). Catalysed by cytosolic nonspecific dipeptidase: Cndp2 (135082039).
  L-Histidine => Histamine. L-Histidine <=> Histamine + CO2 (R01167, EC 4.1.1.22). Catalysed by histidine decarboxylase: Hdc (135084854).
  N-Methylhistamine => Methylimidazole acetaldehyde. N-Methylhistamine + H2O + Oxygen <=> Methylimidazole acetaldehyde + Ammonia + Hydrogen peroxide (R04674, EC 1.4.3.4). Catalysed by monoamine oxidase: shps (135074565).
  Carnosine => beta-Alanyl-N(pi)-methyl-L-histidine. S-Adenosyl-L-methionine + Carnosine <=> S-Adenosyl-L-homocysteine + beta-Alanyl-N(pi)-methyl-L-histidine (R02144, EC 2.1.1.22). Catalysed by carnosine N-methyltransferase: 135085032.

The pathway described above: Histidine metabolism - Ostrinia nubilalis (European corn borer)
KEGG pathway onu00340
Class: Metabolism > Amino acid metabolism
